A KEGG organism pathway
Organism: Stutzerimonas zhaodongensis (Prokaryotes > Bacteria > other Gammaproteobacteria > Stutzerimonas)
The steps and any description are KEGG's general ones. This genome's genes are matched to them by orthology.

Reactions:
* L-Tyrosine => L-Tyrosyl-tRNA(Tyr). ATP + L-Tyrosine + tRNA(Tyr) <=> AMP + Diphosphate + L-Tyrosyl-tRNA(Tyr) (R02918, EC 6.1.1.1). Catalysed by tyrosyl-tRNA synthetase: tyrS (KQ248_00985).
* L-Alanine => L-Alanyl-tRNA. ATP + L-Alanine + tRNA(Ala) <=> AMP + Diphosphate + L-Alanyl-tRNA (R03038, EC 6.1.1.7). Catalysed by alanyl-tRNA synthetase: alaS (KQ248_12880).
* L-Arginine => L-Arginyl-tRNA(Arg). ATP + L-Arginine + tRNA(Arg) <=> AMP + Diphosphate + L-Arginyl-tRNA(Arg) (R03646, EC 6.1.1.19). Catalysed by arginyl-tRNA synthetase: argS (KQ248_01450).
* L-Asparaginyl-tRNA(Asn) => L-Aspartyl-tRNA(Asn). L-Asparaginyl-tRNA(Asn) + L-Glutamate + Orthophosphate + ADP <=> L-Aspartyl-tRNA(Asn) + L-Glutamine + ATP + H2O (R04212, EC 6.3.5.6). Catalysed by aspartyl-tRNA(Asn)/glutamyl-tRNA(Gln) amidotransferase subunit A: gatA (KQ248_09560); aspartyl-tRNA(Asn)/glutamyl-tRNA(Gln) amidotransferase subunit B: gatB (KQ248_09555); aspartyl-tRNA(Asn)/glutamyl-tRNA(Gln) amidotransferase subunit C: gatC (KQ248_09565).
* L-Cysteine => L-Cysteinyl-tRNA(Cys). ATP + L-Cysteine + tRNA(Cys) <=> AMP + Diphosphate + L-Cysteinyl-tRNA(Cys) (R03650, EC 6.1.1.16). Catalysed by cysteinyl-tRNA synthetase: cysS (KQ248_16175).
* L-Glutamine => Glutaminyl-tRNA. ATP + L-Glutamine + tRNA(Gln) <=> AMP + Diphosphate + Glutaminyl-tRNA (R03652, EC 6.1.1.18). Catalysed by glutaminyl-tRNA synthetase: KQ248_16180.
* Glutaminyl-tRNA => L-Glutamyl-tRNA(Gln). Glutaminyl-tRNA + L-Glutamate + Orthophosphate + ADP <=> L-Glutamyl-tRNA(Gln) + L-Glutamine + ATP + H2O (R03905, EC 6.3.5.7). Catalysed by aspartyl-tRNA(Asn)/glutamyl-tRNA(Gln) amidotransferase subunit A: gatA; aspartyl-tRNA(Asn)/glutamyl-tRNA(Gln) amidotransferase subunit B: gatB; aspartyl-tRNA(Asn)/glutamyl-tRNA(Gln) amidotransferase subunit C: gatC.
* Glycine => Glycyl-tRNA(Gly). ATP + Glycine + tRNA(Gly) <=> AMP + Diphosphate + Glycyl-tRNA(Gly) (R03654, EC 6.1.1.14). Catalysed by glycyl-tRNA synthetase alpha chain: glyQ (KQ248_03970); glycyl-tRNA synthetase beta chain: glyS (KQ248_03975).
* L-Histidine => L-Histidyl-tRNA(His). ATP + L-Histidine + tRNA(His) <=> AMP + Diphosphate + L-Histidyl-tRNA(His) (R03655, EC 6.1.1.21). Catalysed by histidyl-tRNA synthetase: hisS (KQ248_11340).
* L-Isoleucine => L-Isoleucyl-tRNA(Ile). ATP + L-Isoleucine + tRNA(Ile) <=> AMP + Diphosphate + L-Isoleucyl-tRNA(Ile) (R03656, EC 6.1.1.5). Catalysed by isoleucyl-tRNA synthetase: ileS (KQ248_00275).
* L-Leucine => L-Leucyl-tRNA. ATP + L-Leucine + tRNA(Leu) <=> AMP + Diphosphate + L-Leucyl-tRNA (R03657, EC 6.1.1.4). Catalysed by leucyl-tRNA synthetase: leuS (KQ248_07765).
* L-Lysine => L-Lysyl-tRNA. ATP + L-Lysine + tRNA(Lys) <=> AMP + Diphosphate + L-Lysyl-tRNA (R03658, EC 6.1.1.6). Catalysed by lysyl-tRNA synthetase, class II: lysS (KQ248_11535).
* L-Methionine => L-Methionyl-tRNA. ATP + L-Methionine + tRNA(Met) <=> AMP + Diphosphate + L-Methionyl-tRNA (R03659, EC 6.1.1.10). Catalysed by methionyl-tRNA synthetase: metG (KQ248_20485).
* L-Methionyl-tRNA + 10-Formyltetrahydrofolate <=> Tetrahydrofolate + N-Formylmethionyl-tRNA (R03940, EC 2.1.2.9). Catalysed by methionyl-tRNA formyltransferase: fmt (KQ248_03905).
* L-Phenylalanine => L-Phenylalanyl-tRNA(Phe). ATP + L-Phenylalanine + tRNA(Phe) <=> AMP + Diphosphate + L-Phenylalanyl-tRNA(Phe) (R03660, EC 6.1.1.20). Catalysed by phenylalanyl-tRNA synthetase alpha chain: pheS (KQ248_13610); phenylalanyl-tRNA synthetase beta chain: pheT (KQ248_13615).
* L-Proline => L-Prolyl-tRNA(Pro). ATP + L-Proline + tRNA(Pro) <=> AMP + Diphosphate + L-Prolyl-tRNA(Pro) (R03661, EC 6.1.1.15). Catalysed by prolyl-tRNA synthetase: KQ248_19000.
* L-Serine => L-Seryl-tRNA(Ser). ATP + L-Serine + tRNA(Ser) <=> AMP + Diphosphate + L-Seryl-tRNA(Ser) (R03662, EC 6.1.1.11). Catalysed by seryl-tRNA synthetase: serS (KQ248_14240).
* L-Threonine => L-Threonyl-tRNA(Thr). ATP + L-Threonine + tRNA(Thr) <=> AMP + Diphosphate + L-Threonyl-tRNA(Thr) (R03663, EC 6.1.1.3). Catalysed by threonyl-tRNA synthetase: thrS (KQ248_13590).
* L-Tryptophan => L-Tryptophanyl-tRNA(Trp). ATP + L-Tryptophan + tRNA(Trp) <=> AMP + Diphosphate + L-Tryptophanyl-tRNA(Trp) (R03664, EC 6.1.1.2). Catalysed by tryptophanyl-tRNA synthetase: KQ248_09085, KQ248_17375.
* L-Valine => L-Valyl-tRNA(Val). ATP + L-Valine + tRNA(Val) <=> AMP + Diphosphate + L-Valyl-tRNA(Val) (R03665, EC 6.1.1.9). Catalysed by valyl-tRNA synthetase: KQ248_11185.
* L-Aspartate => L-Aspartyl-tRNA(Asp). tRNA(Asp) + L-Aspartate + ATP <=> L-Aspartyl-tRNA(Asp) + Diphosphate + AMP (R05577, EC 6.1.1.12). Catalysed by aspartyl-tRNA synthetase: aspS (KQ248_18970).
* L-Glutamate => L-Glutamyl-tRNA(Glu). tRNA(Glu) + L-Glutamate + ATP <=> L-Glutamyl-tRNA(Glu) + Diphosphate + AMP (R05578, EC 6.1.1.17). Catalysed by glutamyl-tRNA synthetase: gltX (KQ248_18565).
* L-Serine => L-Seryl-tRNA(Sec). ATP + L-Serine + tRNA(Sec) <=> AMP + Diphosphate + L-Seryl-tRNA(Sec) (R08218, EC 6.1.1.11). Catalysed by seryl-tRNA synthetase: serS.
* L-Seryl-tRNA(Sec) => L-Selenocysteinyl-tRNA(Sec). L-Seryl-tRNA(Sec) + Selenophosphoric acid <=> L-Selenocysteinyl-tRNA(Sec) + Orthophosphate (R08219, EC 2.9.1.1). Catalysed by L-seryl-tRNA(Ser) seleniumtransferase: selA (KQ248_02845).

Other genes on the map:
* KQ248_00970: tRNA-Ala [K14218]
* KQ248_02430: tRNA-Ala [K14218]
* KQ248_10130: tRNA-Ala [K14218]
* KQ248_17240: tRNA-Ala [K14218]
* KQ248_18550: tRNA-Ala [K14218]
* KQ248_18560: tRNA-Ala [K14218]
* KQ248_05015: tRNA-Arg [K14219]
* KQ248_12900: tRNA-Arg [K14219]
* KQ248_12905: tRNA-Arg [K14219]
* KQ248_12945: tRNA-Arg [K14219]
* KQ248_16130: tRNA-Arg [K14219]
* KQ248_09040: tRNA-Asn [K14220]
* KQ248_18595: tRNA-Asn [K14220]
* KQ248_13250: tRNA-Asp [K14221]
* KQ248_18605: tRNA-Asp [K14221]
* KQ248_15695: tRNA-Cys [K14222]
* KQ248_10310: tRNA-Gln [K14223]
* KQ248_10315: tRNA-Gln [K14223]
* KQ248_12595: tRNA-Glu [K14224]
* KQ248_18545: tRNA-Glu [K14224]
* KQ248_18555: tRNA-Glu [K14224]
* KQ248_00935: tRNA-Gly [K14225]
* KQ248_12600: tRNA-Gly [K14225]
* KQ248_15690: tRNA-Gly [K14225]
* KQ248_20500: tRNA-Gly [K14225]
* KQ248_16125: tRNA-His [K14226]
* KQ248_00975: tRNA-Ile [K14227]
* KQ248_02435: tRNA-Ile [K14227]
* KQ248_10125: tRNA-Ile [K14227]
* KQ248_17245: tRNA-Ile [K14227]
* KQ248_08930: tRNA-Leu [K14228]
* KQ248_08935: tRNA-Leu [K14228]
* KQ248_11225: tRNA-Leu [K14228]
* KQ248_15705: tRNA-Leu [K14228]
* KQ248_16120: tRNA-Leu [K14228]
* KQ248_21505: tRNA-Leu [K14228]
* KQ248_09050: tRNA-Lys [K14229]
* KQ248_18900: tRNA-Lys [K14229]
* KQ248_01250: tRNA-Ile [K14230]
* KQ248_10270: tRNA-Met [K14230]
* KQ248_17975: tRNA-Met [K14230]
* KQ248_17980: tRNA-Met [K14230]
* KQ248_21500: tRNA-Met [K14230]
* KQ248_05865: tRNA-Phe [K14231]
* KQ248_09045: tRNA-Pro [K14232]
* KQ248_13545: tRNA-Pro [K14232]
* KQ248_13630: tRNA-Pro [K14232]
* KQ248_12895: tRNA-Ser [K14233]
* KQ248_14285: tRNA-Ser [K14233]
* KQ248_18325: tRNA-Ser [K14233]
* KQ248_18845: tRNA-Ser [K14233]
* KQ248_00930: tRNA-Thr [K14234]
* KQ248_05445: tRNA-Thr [K14234]
* KQ248_07490: tRNA-Thr [K14234]
* KQ248_20010: tRNA-Thr [K14234]
* KQ248_00920: tRNA-Trp [K14235]
* KQ248_00940: tRNA-Tyr [K14236]
* KQ248_13585: tRNA-Val [K14237]
* KQ248_18610: tRNA-Val [K14237]
* KQ248_02855: tRNA-Sec [K14238]

This pathway is Aminoacyl-tRNA biosynthesis - Stutzerimonas zhaodongensis.
KEGG pathway pzd00970
Class: Genetic Information Processing > Translation
